Gluconeogenesis in Chauna torquata

Class: Carbohydrate biosynthesis. Proteins placed by automatic annotation (unreviewed entries).

Member: phosphoenolpyruvate carboxykinase (GTP) (EC 4.1.1.32). Genes: Pck1 (CHATOR_R05745, A0A7L0JLQ0)
  oxaloacetate + GTP = phosphoenolpyruvate + GDP + CO2 [RHEA:10388]
  L-seryl-[protein] + GTP = O-phospho-L-seryl-[protein] + GDP + H(+) [RHEA:64020]
Member: fructose-bisphosphatase (EC 3.1.3.11). Genes: Fbp1 (CHATOR_R05117, A0A7L0KFR3), Fbp2 (CHATOR_R05118, A0A7L0KG05)
  beta-D-fructose 1,6-bisphosphate + H2O = beta-D-fructose 6-phosphate + phosphate [RHEA:11064]
Member: glucose-6-phosphatase (EC 3.1.3.9). Genes: G6pc (CHATOR_R03205, A0A7L0KBI9), G6pc2 (CHATOR_R10412, A0A7L0KFS5)
  D-glucose 6-phosphate + H2O = D-glucose + phosphate [RHEA:16689]
Member: triose-phosphate isomerase (EC 5.3.1.1); methylglyoxal synthase (EC 4.2.3.3). Genes: Tpi1 (CHATOR_R02908, A0A7L0JMI7)
  D-glyceraldehyde 3-phosphate = dihydroxyacetone phosphate [RHEA:18585]
  dihydroxyacetone phosphate = methylglyoxal + phosphate [RHEA:17937]
